EMBL GEMs Pseudomonas anguilliseptica DSM 12111: Transport
Organism: Pseudomonas anguilliseptica DSM 12111
48 reactions and 47 genes.
The model file names no subsystems; reactions are grouped by the subsystem or pathway that their identifiers have in BiGG, VMH, KEGG or MetaCyc, so a group may be only a fragment of its pathway.

1. 2 Phosphoglycolate transport inout via proton symport
   H+ [extracellular space] + 2-Phosphoglycolate [extracellular space] <=> 2-Phosphoglycolate [cytosol] + H+ [cytosol]

2. L aspartate reversible transport via proton symport
   L-Aspartate [extracellular space] + H+ [extracellular space] <=> L-Aspartate [cytosol] + H+ [cytosol]
   Genes: WP_090377770.1

3. Citrate transport in via Ni complex
   Citrate [extracellular space] + H+ [extracellular space] + Nickel [extracellular space] => Citrate [cytosol] + H+ [cytosol] + Nickel [cytosol]

4. Copper export via ATPase, EC 3.6.3.4
   ATP [cytosol] + Cu2+ [cytosol] + H2O [cytosol] => ADP [cytosol] + H+ [cytosol] + Phosphate [cytosol] + Cu2+ [extracellular space]
   Genes: WP_090383072.1

5. D-alanine transport via proton symport
   D-Alanine [extracellular space] + H+ [extracellular space] <=> D-Alanine [cytosol] + H+ [cytosol]
   Genes: WP_090377789.1 or WP_090386317.1

6. D-serine transport via proton symport
   H+ [extracellular space] + D-Serine [extracellular space] <=> H+ [cytosol] + D-Serine [cytosol]
   Genes: WP_090386317.1

7. Ethanolamine transport inout via proton symport
   Ethanolamine [extracellular space] + H+ [extracellular space] => Ethanolamine [cytosol] + H+ [cytosol]
   Genes: WP_090381003.1

8. Iron (II) transport via ABC system
   ATP [cytosol] + H2O [cytosol] + Fe2+ [extracellular space] => ADP [cytosol] + Fe2+ [cytosol] + H+ [cytosol] + Phosphate [cytosol]
   Genes: WP_090376787.1

9. Iron  III  dicitrate transport via ABC system
   ATP [cytosol] + H2O [cytosol] + 2 Citrate [extracellular space] + Fe3+ [extracellular space] => ADP [cytosol] + 2 Citrate [cytosol] + Fe3+ [cytosol] + H+ [cytosol] + Phosphate [cytosol]
   Genes: WP_090387108.1 and WP_090387109.1 and WP_090387849.1

10. Fumarate reversible transport via symport
   Fumarate [extracellular space] + H+ [extracellular space] <=> Fumarate [cytosol] + H+ [cytosol]
   Genes: WP_090377770.1

11. L-glutamate transport via ABC system, EC 3.6.3.21
   ATP [cytosol] + H2O [cytosol] + L-Glutamate [extracellular space] => ADP [cytosol] + L-Glutamate [cytosol] + H+ [cytosol] + Phosphate [cytosol]
   Genes: WP_090377855.1 and WP_090377858.1

12. L glutamate transport via proton symport  reversible
   L-Glutamate [extracellular space] + H+ [extracellular space] <=> L-Glutamate [cytosol] + H+ [cytosol]
   Genes: WP_090377770.1

13. Na+/glutamate symport
   L-Glutamate [extracellular space] + Sodium [extracellular space] => L-Glutamate [cytosol] + Sodium [cytosol]
   Genes: WP_090377770.1

14. Glycine transport via ABC system
   ATP [cytosol] + H2O [cytosol] + Glycine [periplasm] => ADP [cytosol] + Glycine [cytosol] + H+ [cytosol] + Phosphate [cytosol]
   Genes: WP_090384964.1 and WP_090384969.1 and WP_090384974.1 and WP_090387786.1

15. Glycine betaine transport via ABC system
   ATP [cytosol] + H2O [cytosol] + Glycine betaine [extracellular space] => ADP [cytosol] + Glycine betaine [cytosol] + H+ [cytosol] + Phosphate [cytosol]
   Genes: WP_090377068.1 and WP_090379315.1 and WP_090379321.1

16. Glycine betaine transport via proton symport, reversible
   Glycine betaine [extracellular space] + H+ [extracellular space] <=> Glycine betaine [cytosol] + H+ [cytosol]
   Genes: WP_090378535.1

17. Hexadecanoate transport via proton symport
   H+ [periplasm] + Hexadecanoate (n-C16:0) [periplasm] => H+ [cytosol] + Hexadecanoate (n-C16:0) [cytosol]
   Genes: WP_090387282.1

18. L isoleucine reversible transport via proton symport
   H+ [extracellular space] + L-Isoleucine [extracellular space] <=> H+ [cytosol] + L-Isoleucine [cytosol]
   Genes: WP_090386145.1

19. Potassium transport via uniport (facilitated diffusion)
   Potassium [extracellular space] => Potassium [cytosol]
   Genes: WP_090386589.1

20. L leucine reversible transport via proton symport
   H+ [extracellular space] + L-Leucine [extracellular space] <=> H+ [cytosol] + L-Leucine [cytosol]
   Genes: WP_090386145.1

21. L-leucine transport in via sodium symport
   L-Leucine [periplasm] + Sodium [periplasm] <=> L-Leucine [cytosol] + Sodium [cytosol]
   Genes: WP_090386145.1

22. Malate HNa lactate antiporter
   L-Lactate [cytosol] + Sodium [cytosol] + 2 H+ [extracellular space] + L-Malate [extracellular space] => 2 H+ [cytosol] + L-Malate [cytosol] + L-Lactate [extracellular space] + Sodium [extracellular space]
   Genes: WP_090383445.1

23. L malate reversible transport via proton symport
   H+ [extracellular space] + L-Malate [extracellular space] <=> H+ [cytosol] + L-Malate [cytosol]
   Genes: WP_090377770.1

24. MAN1P transport inout via proton symport
   H+ [extracellular space] + D-Mannose 1-phosphate [extracellular space] <=> H+ [cytosol] + D-Mannose 1-phosphate [cytosol]

25. L-methionine transport via ABC system
   ATP [cytosol] + H2O [cytosol] + L-Methionine [extracellular space] => ADP [cytosol] + H+ [cytosol] + L-Methionine [cytosol] + Phosphate [cytosol]
   Genes: WP_090378961.1 and WP_090378963.1 and WP_090378966.1

26. L methionine S oxide transport via ABC system
   ATP [cytosol] + H2O [cytosol] + L Methionine S oxide [extracellular space] => ADP [cytosol] + H+ [cytosol] + Phosphate [cytosol] + L Methionine S oxide [cytosol]
   Genes: WP_090378961.1 and WP_090378963.1 and WP_090378966.1

27. Magnesium transport in/out via permease (no H+)
   Magnesium [extracellular space] => Magnesium [cytosol]
   Genes: WP_090382935.1

28. NADH: quinone oxidoreductas, NQR-type
   4 H+ [cytosol] + Sodium [cytosol] + NADH [cytosol] + Ubiquinone-8 [cytosol] => NAD+ [cytosol] + Ubiquinol-8 [cytosol] + 3 H+ [periplasm] + Sodium [periplasm]
   Genes: WP_090387313.1 and WP_090387314.1 and WP_090387316.1 and WP_090387319.1 and WP_090387321.1 and WP_090387323.1

29. Sodium proton antiporter (H:NA is 2)
   Sodium [cytosol] + 2 H+ [extracellular space] => 2 H+ [cytosol] + Sodium [extracellular space]
   Genes: WP_090386501.1

30. Ammonia ireversible transport (periplasm)
   H+ [periplasm] + Ammonium [periplasm] => H+ [cytosol] + Ammonium [cytosol]
   Genes: WP_090378120.1

31. Nitrate transport in via proton symport
   H+ [extracellular space] + Nitrate [extracellular space] => H+ [cytosol] + Nitrate [cytosol]
   Genes: WP_090386787.1

32. O-antigen unit (O5) translocase
   H+ [periplasm] + Undecaprenyl diphosphate galactose-rhamnose-mannose-abequose-acetyl [cytosol] => H+ [cytosol] + Undecaprenyl diphosphate galactose-rhamnose-mannose-abequose-acetyl [periplasm]

33. O-antigen unit (O5) translocase
   Undecaprenyl diphosphate galactose-rhamnose-mannose-abequose-acetyl [periplasm] => Undecaprenyl diphosphate galactose-rhamnose-mannose-abequose-acetyl [extracellular space]

34. Octadecanoate transport via proton symport
   H+ [periplasm] + Octadecanoate (n-C18:0) [periplasm] => H+ [cytosol] + Octadecanoate (n-C18:0) [cytosol]
   Genes: WP_090385603.1

35. Octadecenoate transport via proton symport
   H+ [periplasm] + Octadecenoate (n-C18:1) [periplasm] => H+ [cytosol] + Octadecenoate (n-C18:1) [cytosol]
   Genes: WP_090385603.1

36. PACt2r
   H+ [extracellular space] + Phenylacetic acid [extracellular space] <=> H+ [cytosol] + Phenylacetic acid [cytosol]

37. Phosphate transport in/out via three Na+ symporter
   3 Sodium [extracellular space] + Phosphate [extracellular space] => 3 Sodium [cytosol] + Phosphate [cytosol]
   Genes: WP_090379077.1

38. L-proline transport via ABC system
   ATP [cytosol] + H2O [cytosol] + L-Proline [extracellular space] => ADP [cytosol] + H+ [cytosol] + Phosphate [cytosol] + L-Proline [cytosol]
   Genes: WP_090377068.1 and WP_090379315.1 and WP_090379321.1

39. Ferredoxin:NAD oxidoreductase ( 2 protons traslocation)
   3 H+ [cytosol] + NAD+ [cytosol] + Ferredoxin (reduced form 4:2) [cytosol] => NADH [cytosol] + 2 H+ [extracellular space] + Ferredoxin (oxidized form 4:2) [cytosol]
   Genes: WP_090252381.1 and WP_090384724.1 and WP_090384727.1 and WP_090384729.1 and WP_090384732.1 and WP_090384735.1

40. Sulfate transport in via proton symport
   H+ [extracellular space] + Sulfate [extracellular space] => H+ [cytosol] + Sulfate [cytosol]
   Genes: WP_090380000.1 or WP_090381442.1

41. Sulfur diffusion
   Sulfur [extracellular space] <=> Sulfur [cytosol]
   Genes: none (spontaneous)

42. Sulfate transport via ABC system, EC 3.6.3.25
   ATP [cytosol] + H2O [cytosol] + Sulfate [extracellular space] => ADP [cytosol] + H+ [cytosol] + Phosphate [cytosol] + Sulfate [cytosol]
   Genes: WP_090380000.1

43. Trehalose transport via PEP:Pyr PTS, EC 2.7.1.69
   Phosphoenolpyruvate [cytosol] + Trehalose [extracellular space] => Pyruvate [cytosol] + Alpha,alpha'-Trehalose 6-phosphate [cytosol]

44. Thiosulfate transport via ABC system, EC 3.6.3.25
   ATP [cytosol] + H2O [cytosol] + Thiosulfate [extracellular space] => ADP [cytosol] + H+ [cytosol] + Phosphate [cytosol] + Thiosulfate [cytosol]
   Genes: WP_090380000.1

45. L valine reversible transport via proton symport
   H+ [extracellular space] + L-Valine [extracellular space] <=> H+ [cytosol] + L-Valine [cytosol]
   Genes: WP_090386145.1

46. Zinc transport out via antiport
   Zinc [cytosol] + H+ [extracellular space] + Potassium [extracellular space] => H+ [cytosol] + Potassium [cytosol] + Zinc [extracellular space]
   Genes: WP_090376490.1

47. Citrate transport in via Co complex
   Citrate [extracellular space] + Co2+ [extracellular space] + H+ [extracellular space] => Citrate [cytosol] + Co2+ [cytosol] + H+ [cytosol]

48. Cobalt (Co+2) transport via diffusion (extracellular to cytoplasm)
   Co2+ [cytosol] <=> Co2+ [extracellular space]